Coenzyme metabolism > pyridoxalphosphate biosynthesis > pyridoxal 5'-phosphate synthase complex > synthase component
Ceratophyllum demersum, MapMan bin assignment (PLAZA 5.0)

Identifier: 7.7.1.1
Parent bin: Coenzyme metabolism > pyridoxalphosphate biosynthesis > pyridoxal 5'-phosphate synthase complex

Genes assigned to this bin (2):
- CDE02G2245
- CDE04G1863
